Organism: Mus musculus (translated from human by orthology)
Evidence: text mining, prediction, high-throughput screens or automatic expansion of pathway diagrams; not curated as such by hand

Text-mined or predicted regulation:
Pknox1 (Homeobox protein PKNOX1) induces transcription of [this gene product] [ExTRI, GEREDB; PMID 10381567, 16166636]
Hoxa1 induces transcription of [this gene product] [ExTRI; PMID 8999919]
Hoxb3 (Homeobox protein Hox-B3) induces transcription of [this gene product] [ExTRI; PMID 21320481]
Mafb (Transcription factor MafB) induces transcription of [this gene product] [GEREDB; PMID 8100767]
Rara (Retinoic acid receptor alpha) induces transcription of [this gene product] [ExTRI, PAZAR, DoRothEA confidence D; PMID 8097725]
Smad3 (SMAD family member 3) induces transcription of [this gene product] [GEREDB; PMID 19580801]
Transcription factors without a cited paper, each regulates transcription of [this gene product]: Cebpa, E2f1, Foxa1, Prdm14, Tfap2c [PAZAR, DoRothEA confidence D]; Ehf, Esr2, Nr1h2, Pcgf2 [ReMap, DoRothEA confidence D]

Target: Hoxb1
Identifier: P17919
Protein name: Homeobox protein Hox-B1